One subsystem of AGORA2 Rothia aeria F0474, a genome-scale metabolic model of Rothia aeria F0474, version 2.01: 27 reactions and 18 genes.

1. 3-methylbutanoyl-CoA:enzyme N6-(dihydrolipoyl)lysine, EC 2.3.1.168
   dihydrolipoamide + Isovaleryl-CoA <=> S-(2-Methylbutanoyl)-dihydrolipoamide + Coenzyme A  (cytosol)
   Genes: g.24422.CDS.575

2. (S)-2-methylbutanoyl-CoA:enzyme N6-(dihydrolipoyl)lysine S-(2-methylbutanoyl)transferase, EC 2.3.1.168
   2-methylbutanoyl-CoA(4-) + dihydrolipoamide <=> S-(2-Methylbutanoyl)-dihydrolipoamide + Coenzyme A  (cytosol)
   Genes: g.24422.CDS.575

3. acyl-CoA dehydrogenase (Isobutiryl-CoA), EC 1.3.8.1
   2 isobutyryl-CoA(4-) + O2 => 2 2-Methylprop-2-enoyl-CoA + 2 Water  (cytosol)
   Genes: g.24422.CDS.322 or g.24422.CDS.1432

4. dihydroxy-acid dehydratase (2,3-dihydroxy-3-methylbutanoate), EC 4.2.1.9
   (R)-2,3-Dihydroxy-3-methylbutanoate => 3-methyl-2-oxobutanoate + Water  (cytosol)
   Genes: 1125724.3.1579.peg

5. 3-methyl-2-oxobutanoate synthase, EC 2.3.3.13, 4.1.3.12
   3-Carboxy-3-hydroxy-4-methylpentanoate + Coenzyme A + proton <=> 3-methyl-2-oxobutanoate + Acetyl-CoA + Water  (cytosol)
   Genes: 1125724.3.334.peg

6. Valine Transaminase, EC 2.6.1.42, 2.6.1.6
   2-Oxoglutarate + L-valine <=> 3-methyl-2-oxobutanoate + L-glutamate  (cytosol)
   Genes: 1125724.3.1659_18.peg

7. Isoleucine Transaminase, EC 2.6.1.42
   2-Oxoglutarate + L-isoleucine <=> 3-methyl-2-oxopentanoate + L-glutamate  (cytosol)
   Genes: 1125724.3.1659_18.peg

8. 2-oxoisovalerate dehydrogenase (acylating; 3-methyl-2-oxopentanoate), EC 1.2.1.25
   3-methyl-2-oxopentanoate + Coenzyme A + Nicotinamide adenine dinucleotide => 2-methylbutanoyl-CoA(4-) + Carbon dioxide + Nicotinamide adenine dinucleotide - reduced  (cytosol)

9. (S)-2-methylbutanoyl-CoA:oxygen 2,3-oxidoreductase, EC 1.3.8.1
   2 2-methylbutanoyl-CoA(4-) + O2 => 2 2-methylcrotonoyl-CoA(4-) + 2 Water  (cytosol)
   Genes: g.24422.CDS.1432 or g.24422.CDS.322

10. Leucine Transaminase, EC 2.6.1.42, 2.6.1.6, 2.6.1.67
   2-Oxoglutarate + L-leucine <=> 4-methyl-2-oxopentanoate + L-glutamate  (cytosol)
   Genes: 1125724.3.1659_18.peg

11. 2-methylpropanoyl-coa[c]:enzyme N6-(dihydrolipoyl)lysine, EC 2.3.1.168
   dihydrolipoamide + isobutyryl-CoA(4-) <=> S-(2-Methylpropanoyl)-dihydrolipoamide + Coenzyme A  (cytosol)
   Genes: g.24422.CDS.575

12. (2R,3S)-3-methylmalate:NAD+ oxidoreductase
   D-erythro-3-Methylmalate + Nicotinamide adenine dinucleotide => 2-Oxobutanoate + Carbon dioxide + Nicotinamide adenine dinucleotide - reduced  (cytosol)
   Genes: 1125724.3.1658.peg

13. (S)-2-Aceto-2-hydroxybutanoate pyruvate-lyase (carboxylating), EC 2.2.1.6
   2-Oxobutanoate + Hydroxy ethyl Thiamin diphosphate <=> (S)-2-Aceto-2-hydroxybutanoate + Thiamine diphosphate  (cytosol)
   Genes: 1125724.3.1645_6.peg or 1125724.3.1646_7.peg

14. (S)-2-Aceto-2-hydroxybutanoate isomerase, EC 1.1.1.86, 5.4.99.3
   (S)-2-Aceto-2-hydroxybutanoate <=> (R)-3-Hydroxy-3-methyl-2-oxopentanoate  (cytosol)
   Genes: g.24422.CDS.1316 or g.24422.CDS.1316

15. (R)-2,3-Dihydroxy-3-methylpentanoate:NADP+ oxidoreductase, EC 1.1.1.86
   (R)-2,3-Dihydroxy-3-methylpentanoate + Nicotinamide adenine dinucleotide phosphate <=> (R)-3-Hydroxy-3-methyl-2-oxopentanoate + proton + Nicotinamide adenine dinucleotide phosphate - reduced  (cytosol)
   Genes: g.24422.CDS.1316 or g.24422.CDS.1316

16. ketol-acid reductoisomerase (2-Acetolactate), EC 1.1.1.86
   (S)-2-Aceto-2-hydroxybutanoate + proton + Nicotinamide adenine dinucleotide phosphate - reduced <=> (R)-2,3-Dihydroxy-3-methylpentanoate + Nicotinamide adenine dinucleotide phosphate  (cytosol)
   Genes: 1125724.3.1647.peg

17. Dihydroxy-acid dehydratase (2,3-dihydroxy-3-methylpentanoate), EC 4.2.1.9
   (R)-2,3-Dihydroxy-3-methylpentanoate => 3-methyl-2-oxopentanoate + Water  (cytosol)
   Genes: 1125724.3.1579.peg

18. pyruvatethiamin diphosphate acetaldehydetransferase, EC 2.2.1.6
   proton + Pyruvate + Thiamine diphosphate => Carbon dioxide + Hydroxy ethyl Thiamin diphosphate  (cytosol)
   Genes: 1125724.3.peg.1645 or 1125724.3.peg.1646

19. 2-Acetolactate pyruvate-lyase (carboxylating), EC 2.2.1.6
   (S)-2-Acetolactate + Thiamine diphosphate <=> Hydroxy ethyl Thiamin diphosphate + Pyruvate  (cytosol)
   Genes: 1125724.3.1645_6.peg or 1125724.3.1646_7.peg

20. Lipoamide synthase, EC 1.2.4.1
   S-Acetyldihydrolipoamide + Thiamine diphosphate => Hydroxy ethyl Thiamin diphosphate + lipoamide  (cytosol)
   Genes: g.24422.CDS.706 or (g.24422.CDS.813 and g.24422.CDS.302)

21. 3-isopropylmalate dehydrogenase (EC 1.1.1.85)
   3-Carboxy-2-hydroxy-4-methylpentanoate + Nicotinamide adenine dinucleotide <=> 3-Carboxy-4-methyl-2-oxopentanoate + proton + Nicotinamide adenine dinucleotide - reduced  (cytosol)
   Genes: 1125724.3.1658.peg

22. 2-Oxo-4-methyl-3-carboxypentanoate decarboxylation, EC 1.1.1.85
   3-Carboxy-4-methyl-2-oxopentanoate + proton => 4-methyl-2-oxopentanoate + Carbon dioxide  (cytosol)

23. 3-isopropylmalate dehydratase, EC 4.2.1.33
   3-Carboxy-2-hydroxy-4-methylpentanoate <=> 2-Isopropylmaleate + Water  (cytosol)
   Genes: 1125724.3.825_16.peg or 1125724.3.826_15.peg

24. 2-isopropylmalate hydratase, EC 4.2.1.33
   2-Isopropylmaleate + Water <=> 3-Carboxy-3-hydroxy-4-methylpentanoate  (cytosol)
   Genes: 1125724.3.825_16.peg or 1125724.3.826_15.peg

25. ketol-acid reductoisomerase (2,3-dihydroxy-3-methylbutanoate), EC 1.1.1.86
   (R)-2,3-Dihydroxy-3-methylbutanoate + Nicotinamide adenine dinucleotide phosphate <=> (S)-2-Acetolactate + proton + Nicotinamide adenine dinucleotide phosphate - reduced  (cytosol)
   Genes: 1125724.3.1647.peg

26. (S)-2-Acetolactate isomerase, EC 5.4.99.3, 1.1.1.86
   (S)-2-Acetolactate <=> 2-Oxo-3-hydroxyisovalerate  (cytosol)
   Genes: 1125724.3.1647.peg

27. ketol-acid reductoisomerase (2,3-dihydroxy-3-methylbutanoate), EC 1.1.1.86
   (R)-2,3-Dihydroxy-3-methylbutanoate + Nicotinamide adenine dinucleotide phosphate <=> 2-Oxo-3-hydroxyisovalerate + proton + Nicotinamide adenine dinucleotide phosphate - reduced  (cytosol)
   Genes: 1125724.3.1647.peg

Subsystem: Valine, leucine, and isoleucine metabolism